Dimethylallyl diphosphate biosynthesis in Kushneria indalinina DSM 14324

Class: Isoprenoid biosynthesis. Proteins placed by automatic annotation (unreviewed entries).

Sub-pathway: dimethylallyl diphosphate from (2E)-4-hydroxy-3-methylbutenyl diphosphate
Step 1 of 1: 4-hydroxy-3-methylbut-2-enyl diphosphate reductase (EC 1.17.7.4). Genes: ispH (C8D72_1374, A0A3D9DVX7)
  dimethylallyl diphosphate + 2 oxidized [2Fe-2S]-[ferredoxin] + H2O = (2E)-4-hydroxy-3-methylbut-2-enyl diphosphate + 2 reduced [2Fe-2S]-[ferredoxin] + 2 H(+) [RHEA:24825]
  isopentenyl diphosphate + 2 oxidized [2Fe-2S]-[ferredoxin] + H2O = (2E)-4-hydroxy-3-methylbut-2-enyl diphosphate + 2 reduced [2Fe-2S]-[ferredoxin] + 2 H(+) [RHEA:24488]
